A KEGG organism pathway
Organism: Halorhabdus sp. BNX81 (Prokaryotes > Archaea > Methanobacteriota > Halorhabdus)
Derived from the reference map by orthology, which does not show that the pathway is active here.

## Reactions
  UDP-glucose => UDP-6-sulfoquinovose. UDP-glucose + Sulfite <=> UDP-6-sulfoquinovose + H2O (R05775, EC 3.13.1.1). Catalysed by UDP-sulfoquinovose synthase: sqdB (HBNXHr_0483).
  Glycerol => sn-Glycerol 3-phosphate. ATP + Glycerol <=> ADP + sn-Glycerol 3-phosphate (R00847, EC 2.7.1.30). Catalysed by glycerol kinase: glpK (HBNXHr_0150).
  1,2-Diacyl-3-alpha-D-glucosyl-sn-glycerol => alpha-Kojibiosyldiacylglycerol. UDP-glucose + 1,2-Diacyl-3-alpha-D-glucosyl-sn-glycerol <=> UDP + alpha-Kojibiosyldiacylglycerol (R05164, EC 2.4.1.208). Catalysed by 1,2-diacylglycerol-3-alpha-glucose alpha-1,2-glucosyltransferase: aglL3 (HBNXHr_0811), HBNXHr_1753.
  D-Glycerate => 2-Phospho-D-glycerate. D-Glycerate + ATP <=> 2-Phospho-D-glycerate + ADP (R08572, EC 2.7.1.165). Catalysed by glycerate 2-kinase: gckA2 (HBNXHr_2095).

## Compounds on the reference map, across all species
UDP-glucose; Acyl-CoA; sn-Glycerol 3-phosphate; D-Glucose 1-phosphate; Glycerone phosphate; Glycerol; Fatty acid; Acyl-[acyl-carrier protein]; Glycerone; 3-Phospho-D-glycerate; D-Glycerate; Phosphatidate; Triacylglycerol; D-Glyceraldehyde; 2-Phospho-D-glycerate; 1,2-Diacyl-sn-glycerol; 1-Acyl-sn-glycerol 3-phosphate; 3-Hydroxypropanal; 1-Acylglycerol; Acyl phosphate; Propane-1,3-diol; 1,2-Diacyl-3-beta-D-galactosyl-sn-glycerol; 3-D-Glucosyl-1,2-diacylglycerol; 2-Acyl-3-O-(beta-D-galactosyl)-sn-glycerol; 1,2-Diacyl-3-[3-(alpha-D-N-acetylneuraminyl)-beta-D-galactosyl]-sn-glycerol; 3-beta-D-Galactosyl-sn-glycerol; Digalactosyl-diacylglycerol; Acyl1-monogalactosyl-diacylglycerol; Diglucosyldiacylglycerol; Glycerophosphoglycoglycerolipid; Lipoteichoic acid; 1,2-Diacyl-3-alpha-D-glucosyl-sn-glycerol; alpha-Kojibiosyldiacylglycerol; UDP-6-sulfoquinovose; Sulfoquinovosyldiacylglycerol; Glycerophosphoglycoglycerolipid; Lipoteichoic acid; 1,2-Diacyl-3-O-[beta-D-galactosyl-(1->6)-beta-D-galactosyl]-sn-glycerol

The pathway described above: Glycerolipid metabolism - Halorhabdus sp. BNX81
KEGG pathway habn00561
Class: Metabolism > Lipid metabolism

## Related pathways
  Glycolysis / Gluconeogenesis; Fatty acid degradation; Glycerophospholipid metabolism
